Integrated stress response (ISR) signaling pathway - Gymnodinialimonas sp. 57CJ19
KEGG pathway gyj04156
Organism: Gymnodinialimonas sp. 57CJ19 (Prokaryotes > Bacteria > Alphaproteobacteria > Gymnodinialimonas)
Projected from a reference pathway through KEGG orthologs, so not all of it need apply to this organism.
Class: Cellular Processes > Cell growth and death

## Genes
  AADW23_02290: tRNA-Met [K14230]
  AADW23_07305: tRNA-Met [K14230]
  AADW23_11860: tRNA-Ile [K14230]
  dnaK (AADW23_03685): (GenBank) molecular chaperone DnaK [K04043]
  groL (AADW23_17705): (GenBank) chaperonin GroEL [K04077; EC 5.6.1.7]
  AADW23_00100: gamma-glutamylcyclotransferase [K07232; EC 4.3.2.7]
